Gut microbiome atlas model msp_0081: Vitamin B6 metabolism
Organism: unclassified Prevotella (metagenomic species pangenome msp_0081)
8 reactions.
The model file names no subsystems; reactions are grouped by the subsystem or pathway that their identifiers have in BiGG, VMH, KEGG or MetaCyc, so a group may be only a fragment of its pathway.

reaction | equation | compartment | EC | gene rule | PMID
rxn00124: ATP:pyridoxal 5'-phosphotransferase | ATP + Pyridoxal => ADP + Pyridoxal phosphate | cytosol | 2.7.1.35 | - | -
rxn01396: ATP:pyridoxal 5'-phosphotransferase | ATP + Pyridoxol => ADP + Pyridoxine phosphate | cytosol | 2.7.1.35 | - | -
rxn01807: ATP:pyridoxal 5'-phosphotransferase | ATP + PM => ADP + Pyridoxamine phosphate | cytosol | 2.7.1.35 | - | -
rxn03445: O-Phospho-4-hydroxy-L-threonine:2-oxoglutarate aminotransferase | 2-Oxoglutarate + 4-(Phosphonooxy)-threonine <=> L-Glutamate + 2-Oxo-3-hydroxy-4-phosphobutanoate | cytosol | 2.6.1.52 | - | -
rxn03446: O-Phospho-4-hydroxy-L-threonine phospho-lyase (adding water) | H2O + 4-(Phosphonooxy)-threonine => Phosphate + H+ + 4-Hydroxy-L-threonine | cytosol | 4.2.3.1 | - | -
rxn03951: NAD-dependent threonine 4-phosphate dehydrogenase | NAD + 4-(Phosphonooxy)-threonine <=> NADH + H+ + 2-Amino-3-oxo-4-phosphonooxybutyrate | cytosol | 1.1.1.262 | - | -
rxn05116 | H+ + 2-Amino-3-oxo-4-phosphonooxybutyrate => CO2 + 3-Amino-2-oxopropyl phosphate | cytosol | - | - | -
rxn04070: pyridoxine 5'-phosphate synthase | 1-deoxy-D-xylulose5-phosphate + 3-Amino-2-oxopropyl phosphate => 2 H2O + Phosphate + 2 H+ + Pyridoxine phosphate | cytosol | 2.6.99.2 | - | -